Polypeptide chain elongation in Alkalilimnicola ehrlichii

Class: Protein biosynthesis. Proteins placed by automatic annotation (unreviewed entries).

Other members. Genes: efp (CAL65_02840, A0A3E0X306)
